# Arginine biosynthesis - Streptomyces tirandamycinicus
KEGG pathway stir00220
Organism: Streptomyces tirandamycinicus (Prokaryotes > Bacteria > Actinomycetota > Streptomyces)
Projected from a reference pathway through KEGG orthologs, so not all of it need apply to this organism.
Class: Metabolism > Amino acid metabolism

[Ornithine-ammonia cycle (module M00978, complete in this genome)]
1. Ammonia => L-Glutamine. ATP + L-Glutamate + Ammonia <=> ADP + Orthophosphate + L-Glutamine (R00253, EC 6.3.1.2). Catalysed by glutamine synthetase: DDW44_02115, glnA (DDW44_04295), DDW44_04360, DDW44_04460.
2. L-Glutamine => Carbamoyl phosphate. 2 ATP + L-Glutamine + HCO3- + H2O <=> 2 ADP + Orthophosphate + L-Glutamate + Carbamoyl phosphate (R00575, EC 6.3.5.5). Catalysed by carbamoyl-phosphate synthase large subunit: carB (DDW44_11400); carbamoyl-phosphate synthase small subunit: DDW44_11405.
3. Carbamoyl phosphate => L-Citrulline. Carbamoyl phosphate + L-Ornithine <=> Orthophosphate + L-Citrulline (R01398, EC 2.1.3.3). Catalysed by ornithine carbamoyltransferase: argF (DDW44_24115).
4. L-Citrulline => N-(L-Arginino)succinate. ATP + L-Citrulline + L-Aspartate <=> AMP + Diphosphate + N-(L-Arginino)succinate (R01954, EC 6.3.4.5). Catalysed by argininosuccinate synthase: DDW44_01935.
5. N-(L-Arginino)succinate => L-Arginine. N-(L-Arginino)succinate <=> Fumarate + L-Arginine (R01086, EC 4.3.2.1). Catalysed by argininosuccinate lyase: argH (DDW44_01930).
6. L-Arginine => CO2 + Ammonia. L-Arginine + 2 H2O <=> L-Ornithine + CO2 + 2 Ammonia (R13308, EC 3.5.3.27). Catalysed by arginine dihydrolase: DDW44_04585.

[Ornithine biosynthesis, glutamate => ornithine (module M00028, complete in this genome)]
1. L-Glutamate => N-Acetyl-L-glutamate. Acetyl-CoA + L-Glutamate <=> CoA + N-Acetyl-L-glutamate (R00259, EC 2.3.1.1). Catalysed by amino-acid N-acetyltransferase: DDW44_16925; glutamate N-acetyltransferase / amino-acid N-acetyltransferase: DDW44_01980; N-acetylglutamate synthase: DDW44_19945.
2. N-Acetyl-L-glutamate => N-Acetyl-L-glutamate 5-phosphate. ATP + N-Acetyl-L-glutamate <=> ADP + N-Acetyl-L-glutamate 5-phosphate (R02649, EC 2.7.2.8). Catalysed by acetylglutamate kinase: argB (DDW44_01975).
3. N-Acetyl-L-glutamate 5-phosphate => N-Acetyl-L-glutamate 5-semialdehyde. N-Acetyl-L-glutamate 5-semialdehyde + Orthophosphate + NADP+ <=> N-Acetyl-L-glutamate 5-phosphate + NADPH + H+ (R03443, EC 1.2.1.38). Catalysed by N-acetyl-gamma-glutamyl-phosphate reductase: DDW44_01985.
4. N-Acetyl-L-glutamate 5-semialdehyde => N-Acetylornithine. N-Acetylornithine + 2-Oxoglutarate <=> N-Acetyl-L-glutamate 5-semialdehyde + L-Glutamate (R02283, EC 2.6.1.11). Catalysed by acetylornithine/N-succinyldiaminopimelate aminotransferase: DDW44_01970.
5. N-Acetylornithine <=> L-Ornithine. N-Acetylornithine + L-Glutamate <=> L-Ornithine + N-Acetyl-L-glutamate (R02282, EC 2.3.1.35). Catalysed by glutamate N-acetyltransferase / amino-acid N-acetyltransferase: DDW44_01980.

[Further reactions]
  LysW-L-glutamate => LysW-L-glutamyl 5-phosphate. LysW-L-glutamate + ATP <=> LysW-L-glutamyl 5-phosphate + ADP (R10930, EC 2.7.2.19). Catalysed by [amino group carrier protein]-L-2-aminoadipate/L-glutamate 6-kinase: DDW44_16555.
  LysW-L-glutamyl 5-phosphate => LysW-L-glutamate 5-semialdehyde. LysW-L-glutamyl 5-phosphate + NADPH + H+ <=> LysW-L-glutamate 5-semialdehyde + NADP+ + Orthophosphate (R10931, EC 1.2.1.106). Catalysed by [amino group carrier protein]-6-phospho-L-2-aminoadipate/5-phospho-L-glutamate reductase: argC (DDW44_16560).
  L-Glutamate <=> Ammonia. L-Glutamate + NAD+ + H2O <=> 2-Oxoglutarate + Ammonia + NADH + H+ (R00243, EC 1.4.1.2, 1.4.1.3). Catalysed by glutamate dehydrogenase (NAD(P)+): DDW44_16545, DDW44_27355; glutamate dehydrogenase: DDW44_10025.
  L-Glutamate <=> Ammonia. L-Glutamate + NADP+ + H2O <=> 2-Oxoglutarate + Ammonia + NADPH + H+ (R00248, EC 1.4.1.3, 1.4.1.4). Catalysed by glutamate dehydrogenase (NAD(P)+): DDW44_16545, DDW44_27355; glutamate dehydrogenase (NADP+): DDW44_05655.
  L-Arginine <=> L-Citrulline. L-Arginine + H2O <=> L-Citrulline + Ammonia (R00552, EC 3.5.3.6). Catalysed by arginine deiminase: DDW44_24110.
  L-Arginine <=> L-Citrulline. 2 L-Arginine + 3 Reduced flavodoxin + 4 Oxygen <=> 2 L-Citrulline + 2 Nitric oxide + 3 Oxidized flavodoxin + 4 H2O (R11711, EC 1.14.14.47). Catalysed by nitric-oxide synthase, bacterial: DDW44_01525.
  L-Glutamine => Ammonia. L-Glutamine + H2O <=> L-Glutamate + Ammonia (R00256, EC 3.5.1.2, 6.3.5.5). Catalysed by glutaminase: DDW44_17430; carbamoyl-phosphate synthase large subunit: carB; carbamoyl-phosphate synthase small subunit: DDW44_11405; phosphoribosylformylglycinamidine synthase subunit PurQ / glutaminase: DDW44_14195.
  Urea => Ammonia + HCO3-. Urea + 2 H2O <=> HCO3- + 2 Ammonia (R13420, EC 3.5.1.5). Catalysed by urease subunit alpha: DDW44_10420, DDW44_21850; urease subunit beta: DDW44_10425; urease subunit gamma: DDW44_10430; urease subunit gamma/beta: ureA (DDW44_21845).
  2-Oxoglutarate => L-Glutamate. L-Alanine + 2-Oxoglutarate <=> Pyruvate + L-Glutamate (R00258, EC 2.6.1.2). Catalysed by alanine-synthesizing transaminase: DDW44_03080, DDW44_19340.
  2-Oxoglutarate => L-Glutamate. L-Aspartate + 2-Oxoglutarate <=> Oxaloacetate + L-Glutamate (R00355, EC 2.6.1.1). Catalysed by aspartate aminotransferase: DDW44_16535, DDW44_17890, DDW44_20585.

[Other genes on the map]
  DDW44_16570: lysine biosynthesis protein LysW [K05826]

[Modules complete in this genome]
  Ornithine biosynthesis, glutamate => ornithine (M00028)
  Arginine biosynthesis, ornithine => arginine (M00844)
  Ornithine-ammonia cycle (M00978)
